Organism: Eudyptula minor. Proteins placed by automatic annotation (unreviewed entries).

Member: diacylglycerol kinase (ATP) (EC 2.7.1.107). Genes: DGKD_1 (FQV19_0011143, A0A8J4JUF3), DGKH (FQV19_0014238, A0A8J4NKM5)
  a 1,2-diacyl-sn-glycerol + ATP = a 1,2-diacyl-sn-glycero-3-phosphate + ADP + H(+) [RHEA:10272]
  1,2-di-(9Z-octadecenoyl)-sn-glycerol + ATP = 1,2-di-(9Z-octadecenoyl)-sn-glycero-3-phosphate + ADP + H(+) [RHEA:40327]
Member: diacylglycerol kinase (ATP) (EC 2.7.1.107); acylglycerol kinase (EC 2.7.1.94); ceramide kinase (EC 2.7.1.138). Genes: AGK (FQV19_0001069, A0A8J4JNH0)
  a 1,2-diacyl-sn-glycerol + ATP = a 1,2-diacyl-sn-glycero-3-phosphate + ADP + H(+) [RHEA:10272]
  1,2-di-(9Z-octadecenoyl)-sn-glycerol + ATP = 1,2-di-(9Z-octadecenoyl)-sn-glycero-3-phosphate + ADP + H(+) [RHEA:40327]
  a 1-acyl-sn-glycerol + ATP = a 1-acyl-sn-glycero-3-phosphate + ADP + H(+) [RHEA:33747]
  1-(5Z,8Z,11Z,14Z-eicosatetraenoyl)-sn-glycerol + ATP = 1-(5Z,8Z,11Z,14Z-eicosatetraenoyl)-sn-glycero-3-phosphate + ADP + H(+) [RHEA:43328]
  1-(9Z-octadecenoyl)-sn-glycerol + ATP = 1-(9Z-octadecenoyl)-sn-glycero-3-phosphate + ADP + H(+) [RHEA:41079]
  a monoacylglycerol + ATP = a monoacyl-sn-glycero-3-phosphate + ADP + H(+) [RHEA:19293]
  1-hexadecanoyl-sn-glycerol + ATP = 1-hexadecanoyl-sn-glycero-3-phosphate + ADP + H(+) [RHEA:43308]
  N-(hexanoyl)sphing-4-enine + ATP = N-hexanoylsphing-4-enine 1-phosphate + ADP + H(+) [RHEA:43312]
  2-(5Z,8Z,11Z,14Z-eicosatetraenoyl)-glycerol + ATP = 2-(5Z,8Z,11Z,14Z-eicosatetraenoyl)-sn-glycero-3-phosphate + ADP + H(+) [RHEA:43316]
  a 2-acylglycerol + ATP = a 2-acyl-sn-glycerol 3-phosphate + ADP + H(+) [RHEA:39847]
  an N-acylsphing-4-enine + ATP = an N-acylsphing-4-enine 1-phosphate + ADP + H(+) [RHEA:17929]
Member: diacylglycerol kinase (ATP) (EC 2.7.1.107). Genes: DGKI (FQV19_0001073, A0A8J4NDL7)
  a 1,2-diacyl-sn-glycerol + ATP = a 1,2-diacyl-sn-glycero-3-phosphate + ADP + H(+) [RHEA:10272]
  1,2-di-(9Z-octadecenoyl)-sn-glycerol + ATP = 1,2-di-(9Z-octadecenoyl)-sn-glycero-3-phosphate + ADP + H(+) [RHEA:40327]
  1-octadecanoyl-2-(5Z,8Z,11Z,14Z-eicosatetraenoyl)-sn-glycerol + ATP = 1-octadecanoyl-2-(5Z,8Z,11Z,14Z-eicosatetraenoyl)-sn-glycero-3-phosphate + ADP + H(+) [RHEA:40323]
Member: diacylglycerol kinase (ATP) (EC 2.7.1.107). Genes: Dgkb (FQV19_0004568, A0A8J4N0I9)
  a 1,2-diacyl-sn-glycerol + ATP = a 1,2-diacyl-sn-glycero-3-phosphate + ADP + H(+) [RHEA:10272]
  1,2-di-(9Z-octadecenoyl)-sn-glycerol + ATP = 1,2-di-(9Z-octadecenoyl)-sn-glycero-3-phosphate + ADP + H(+) [RHEA:40327]
  1-octadecanoyl-2-(5Z,8Z,11Z,14Z-eicosatetraenoyl)-sn-glycerol + ATP = 1-octadecanoyl-2-(5Z,8Z,11Z,14Z-eicosatetraenoyl)-sn-glycero-3-phosphate + ADP + H(+) [RHEA:40323]
  1,2-didecanoyl-sn-glycerol + ATP = 1,2-didecanoyl-sn-glycero-3-phosphate + ADP + H(+) [RHEA:43428]
Member: diacylglycerol kinase (ATP) (EC 2.7.1.107); alkylglycerol kinase (EC 2.7.1.93). Genes: DGKZ (FQV19_0000403, A0A8J4K2Y9)
  a 1,2-diacyl-sn-glycerol + ATP = a 1,2-diacyl-sn-glycero-3-phosphate + ADP + H(+) [RHEA:10272]
  1,2-di-(9Z-octadecenoyl)-sn-glycerol + ATP = 1,2-di-(9Z-octadecenoyl)-sn-glycero-3-phosphate + ADP + H(+) [RHEA:40327]
  1-octadecanoyl-2-(5Z,8Z,11Z,14Z-eicosatetraenoyl)-sn-glycerol + ATP = 1-octadecanoyl-2-(5Z,8Z,11Z,14Z-eicosatetraenoyl)-sn-glycero-3-phosphate + ADP + H(+) [RHEA:40323]
  1,2-didecanoyl-sn-glycerol + ATP = 1,2-didecanoyl-sn-glycero-3-phosphate + ADP + H(+) [RHEA:43428]
  a 1-O-alkyl-sn-glycerol + ATP = a 1-O-alkyl-sn-glycero-3-phosphate + ADP + H(+) [RHEA:16937]
  1-O-hexadecyl-2-acetyl-sn-glycerol + ATP = 1-O-hexadecyl-2-acetyl-sn-glycero-3-phosphate + ADP + H(+) [RHEA:41676]
  1-O-alkyl-2-acyl-sn-glycerol + ATP = 1-O-alkyl-2-acyl-sn-glycero-3-phosphate + ADP + H(+) [RHEA:44072]
  1-O-hexadecyl-sn-glycerol + ATP = 1-O-hexadecyl-sn-glycero-3-phosphate + ADP + H(+) [RHEA:41672]
  1-O-hexadecyl-2-(5Z,8Z,11Z,14Z-eicosatetraenoyl)-sn-glycerol + ATP = 1-O-hexadecyl-2-(5Z,8Z,11Z,14Z-eicosatetraenoyl)-sn-glycero-3-phosphate + ADP + H(+) [RHEA:40403]
  1-hexadecanoyl-2-(9Z-octadecenoyl)-sn-glycerol + ATP = 1-hexadecanoyl-2-(9Z-octadecenoyl)-sn-glycero-3-phosphate + ADP + H(+) [RHEA:43416]
  1-O-hexadecyl-2-(9Z-octadecenoyl)-sn-glycerol + ATP = 1-O-hexadecyl-2-(9Z-octadecenoyl)-sn-glycero-3-phosphate + ADP + H(+) [RHEA:40407]
  1-hexadecanoyl-2-(5Z,8Z,11Z,14Z-eicosatetraenoyl)-sn-glycerol + ATP = 1-hexadecanoyl-2-(5Z,8Z,11Z,14Z-eicosatetraenoyl)-sn-glycero-3-phosphate + ADP + H(+) [RHEA:40335]
  1-eicosanoyl-2-(5Z,8Z,11Z,14Z)-eicosatetraenoyl-sn-glycerol + ATP = 1-eicosanoyl-2-(5Z,8Z,11Z,14Z)-eicosatetraenoyl-sn-glycero-3-phosphate + ADP + H(+) [RHEA:40331]
  1,2-di-(5Z,8Z,11Z,14Z)-eicosatetraenoyl-sn-glycerol + ATP = 1,2-di-(5Z,8Z,11Z,14Z)-eicosatetraenoyl-sn-glycero-3-phosphate + ADP + H(+) [RHEA:40351]
  1-octadecanoyl-2-(9Z-octadecenoyl)-sn-glycerol + ATP = 1-octadecanoyl-2-(9Z-octadecenoyl)-sn-glycero-3-phosphate + ADP + H(+) [RHEA:43424]
  1-octadecanoyl-2-(4Z,7Z,10Z,13Z,16Z,19Z-docosahexaenoyl)-sn-glycerol + ATP = 1-octadecanoyl-2-(4Z,7Z,10Z,13Z,16Z,19Z-docosahexaenoyl)-sn-glycero-3-phosphate + ADP + H(+) [RHEA:40359]
  1,2-ditetradecanoyl-sn-glycerol + ATP = 1,2-ditetradecanoyl-sn-glycero-3-phosphate + ADP + H(+) [RHEA:43444]
  1-(9Z-octadecenoyl)-2-hexadecanoyl-sn-glycerol + ATP = 1-(9Z)-octadecenoyl-2-hexadecanoyl-sn-glycero-3-phosphate + ADP + H(+) [RHEA:43420]
Member: diacylglycerol kinase (ATP) (EC 2.7.1.107); alkylglycerol kinase (EC 2.7.1.93). Genes: Dgkq (FQV19_0016638, A0A8J4NN89)
  a 1,2-diacyl-sn-glycerol + ATP = a 1,2-diacyl-sn-glycero-3-phosphate + ADP + H(+) [RHEA:10272]
  1,2-di-(9Z-octadecenoyl)-sn-glycerol + ATP = 1,2-di-(9Z-octadecenoyl)-sn-glycero-3-phosphate + ADP + H(+) [RHEA:40327]
  1-octadecanoyl-2-(5Z,8Z,11Z,14Z-eicosatetraenoyl)-sn-glycerol + ATP = 1-octadecanoyl-2-(5Z,8Z,11Z,14Z-eicosatetraenoyl)-sn-glycero-3-phosphate + ADP + H(+) [RHEA:40323]
  1-O-alkyl-2-acyl-sn-glycerol + ATP = 1-O-alkyl-2-acyl-sn-glycero-3-phosphate + ADP + H(+) [RHEA:44072]
  a 1-O-alkyl-sn-glycerol + ATP = a 1-O-alkyl-sn-glycero-3-phosphate + ADP + H(+) [RHEA:16937]
  1-O-hexadecyl-2-acetyl-sn-glycerol + ATP = 1-O-hexadecyl-2-acetyl-sn-glycero-3-phosphate + ADP + H(+) [RHEA:41676]
  1-O-hexadecyl-sn-glycerol + ATP = 1-O-hexadecyl-sn-glycero-3-phosphate + ADP + H(+) [RHEA:41672]
Member: diacylglycerol kinase (ATP) (EC 2.7.1.107). Genes: DGKE (FQV19_0008149, A0A8J4K9H8)
  a 1,2-diacyl-sn-glycerol + ATP = a 1,2-diacyl-sn-glycero-3-phosphate + ADP + H(+) [RHEA:10272]
  1,2-di-(9Z-octadecenoyl)-sn-glycerol + ATP = 1,2-di-(9Z-octadecenoyl)-sn-glycero-3-phosphate + ADP + H(+) [RHEA:40327]
  1-octadecanoyl-2-(9Z,12Z)-octadecadienoyl-sn-glycerol + ATP = 1-octadecanoyl-2-(9Z,12Z-octadecadienoyl)-sn-glycero-3-phosphate + ADP + H(+) [RHEA:40339]
  1,2-di-(5Z,8Z,11Z,14Z)-eicosatetraenoyl-sn-glycerol + ATP = 1,2-di-(5Z,8Z,11Z,14Z)-eicosatetraenoyl-sn-glycero-3-phosphate + ADP + H(+) [RHEA:40351]
  1-eicosanoyl-2-(5Z,8Z,11Z,14Z)-eicosatetraenoyl-sn-glycerol + ATP = 1-eicosanoyl-2-(5Z,8Z,11Z,14Z)-eicosatetraenoyl-sn-glycero-3-phosphate + ADP + H(+) [RHEA:40331]
  1-hexadecanoyl-2-(5Z,8Z,11Z,14Z-eicosatetraenoyl)-sn-glycerol + ATP = 1-hexadecanoyl-2-(5Z,8Z,11Z,14Z-eicosatetraenoyl)-sn-glycero-3-phosphate + ADP + H(+) [RHEA:40335]
  1,2-di-(9Z,12Z-octadecadienoyl)-sn-glycerol + ATP = 1,2-di-(9Z,12Z-octadecadienoyl)-sn-glycero-3-phosphate + ADP + H(+) [RHEA:40355]
Member: diacylglycerol kinase (ATP) (EC 2.7.1.107). Genes: DGKD_0 (FQV19_0004641, A0A8J4J1C5)
  1,2-di-(9Z-octadecenoyl)-sn-glycerol + ATP = 1,2-di-(9Z-octadecenoyl)-sn-glycero-3-phosphate + ADP + H(+) [RHEA:40327]
  a 1,2-diacyl-sn-glycerol + ATP = a 1,2-diacyl-sn-glycero-3-phosphate + ADP + H(+) [RHEA:10272]

Pathway: glycerolipid metabolism (lipid metabolism) in Eudyptula minor.
